EMBL GEMs Rhodovulum sulfidophilum DSM 1374: genome-scale metabolic model of Rhodovulum sulfidophilum DSM 1374
Built automatically with CarveMe from the RefSeq genome (Machado et al. 2018, PMID 30192979).

The model has 1588 reactions, 1140 metabolites and 848 genes. Metabolites by compartment: cytosol 843, periplasm 173, extracellular space 124.
The model file names no subsystems; reactions are grouped by the subsystem or pathway that their identifiers have in BiGG, VMH, KEGG or MetaCyc, so a group may be only a fragment of its pathway.

Subsystems (reactions, genes):
- Cofactor and Prosthetic Group Biosynthesis: 140, 114
- Exchange and demand reactions: 123, 0
- Transport, Inner Membrane: 113, 87
- Glycerophospholipid metabolism: 112, 15
- Cell Envelope Biosynthesis: 102, 44
- Alternate Carbon Metabolism: 97, 84
- Nucleotide Salvage Pathway: 90, 50
- Transport, Outer Membrane Porin: 62, 3
- Membrane Lipid Metabolism: 59, 32
- Transport: 42, 50
- Inorganic Ion Transport and Metabolism: 38, 49
- Arginine and proline metabolism: 35, 31
- Murein Recycling: 29, 19
- Transport, extracellular: 25, 14
- Oxidative Phosphorylation: 23, 17
- Glycolysis / Gluconeogenesis: 23, 27
- Tyrosine, Tryptophan, and Phenylalanine Metabolism: 21, 27
- Purine and Pyrimidine Biosynthesis: 20, 19
- Lysine metabolism: 16, 11
- Methionine Metabolism: 16, 13
- Histidine metabolism: 16, 16
- Transport, Outer Membrane: 15, 4
- Valine, leucine, and isoleucine metabolism: 15, 16
- Folate Metabolism: 15, 13
- Reactions with no subsystem: 15, 11
- PHAs Metabolism: 14, 1
- Membrane Metabolism: 13, 2
- Threonine and Lysine Metabolism: 13, 19
- Cysteine Metabolism: 12, 16
- Pentose phosphate pathway: 12, 10
- Glycine and Serine Metabolism: 11, 15
- Lipopolysaccharide Biosynthesis / Recycling: 11, 9
- Murein Biosynthesis: 11, 10
- Pyruvate metabolism: 10, 16
- Citric Acid Cycle: 10, 11
- Nucleotides and nucleic acids: 7, 6
- Vitamins and Cofactor Biosynthesis: 7, 5
- Nitrogen metabolism: 7, 7
- Aromatic Compounds Degradation, B Ketoadipate pathway: 6, 1
- Energy Metabolism: 6, 6
- Amino acids and related molecules: 6, 4
- Sterol Biosynthesis: 6, 3
- Fatty acid activation: 6, 7
- Anaplerotic Reactions: 6, 8
- 4 hydroxyphenylacetate catabolism: 5, 2
- Carbohydrates and related molecules: 5, 4
- NAD Metabolism: 5, 5
- TCA cycle: 4, 3
- Alanine and Aspartate Metabolism: 4, 8
- Central Metabolism: 4, 9
- Tyrosine metabolism: 3, 1
- Lipids: 3, 2
- Fatty Acid Degradation: 3, 8
- Lysine biosynthesis: 3, 2
- Nucleotide Metabolism: 3, 3
- Glycerolipid metabolism: 3, 3
- Methylglyoxal Metabolism: 3, 4
- Folate biosynthesis: 3, 1
- Pyrimidine catabolism: 3, 2
- Polyprenyl Metabolism: 3, 2
- Valine, leucine and isoleucine degradation: 3, 1
- Fructose and mannose metabolism: 3, 4
- Glycine, serine and threonine metabolism: 3, 2
- Glyoxylate and dicarboxylate metabolism: 3, 6
- Glycine, serine, alanine, and threonine metabolism: 3, 3
- Aromatic Acid Breakdown: 2, 3
- Propanoate metabolism: 2, 3
- Nucleotides: 2, 2
- Amino Acid Metabolism: 2, 3
- 1 2 Propanediol Catabolism: 2, 4
- Redox Metabolism: 2, 4
- Purine metabolism: 2, 2
- Aromatic Compound degradation: 2, 2
- Glycerolipid Synthesis: 2, 1
- Other Amino Acid Metabolism: 2, 4
- Putative Transporters: 2, 1
- Membrane bioenergetics: 2, 1
- Riboflavin metabolism: 2, 2
- Fatty Acid Metabolism: 2, 0
- Galactose metabolism: 2, 0
- Glutamate metabolism: 2, 5
- Glyoxylate Metabolism: 2, 2
- Calvin cycle/Pentose phosphate pathway: 2, 1
- Glutathione metabolism: 2, 2
- Biomass and maintenance functions: 2, 2
- Pyrimidine metabolism: 2, 2
- Respiration: 2, 2
- Glycogen and sucrose metabolism: 2, 1
- Benzoate degradation: 1, 3
- Aminosugars metabolism: 1, 0
- Pyruvate Met: 1, 1
- Coenzymes and prosthetic groups: 1, 1
- Purine metabolism (De novo): 1, 2
- IMP Biosynthesis: 1, 2
- Stickland Reaction: 1, 1
- beta-Alanine metabolism: 1, 0
- Sulfur metabolism: 1, 2
- Alternate Carbon and Nitrogen source, Amines and Polyamines Metabolism: 1, 0
- Glycolysis: 1, 2
- One carbon pool by folate: 1, 1
- Butanoate metabolism: 1, 1
- Terpenoid backbone biosynthesis: 1, 1
- Citrate cycle (TCA cycle): 1, 0
- Anaplerotic Pathway: 1, 0
- Starch and sucrose metabolism: 1, 1
- Inositol phosphate metabolism: 1, 0
- Inositol Metabolism: 1, 1
- Respiratory chain: 1, 1
- Other: 1, 0
- Vitamin B6 metabolism: 1, 1
- Pyridoxine Metabolism: 1, 1
- Carbon fixation: 1, 2
- Secondary transporters: 1, 0
- Cofactor Metabolism: 1, 0
- Alanine, aspartate and glutamate metabolism: 1, 2
- Oxidoreduction of electron transfer metabolites: 1, 1
- SUCC transport: 1, 1
- Cofactor and Prosthetic Group Metabolism: 1, 2
- Thiamine metabolism: 1, 0
- Tryptophan metabolism: 1, 3
- UREA CYCLE: 1, 3
- Transport, ABC system: 1, 5

Biomass reaction Biomass reaction: 0.000215957 10-Formyltetrahydrofolate + 0.497466 L-Alanine + 0.000215957 S-Adenosyl-L-methionine + 0.286451 L-Arginine + 0.233442 L-Asparagine + 0.233442 L-Aspartate + 52.4155 ATP + 0.00504062 Calcium + 0.00504062 Chloride + 0.000557809 Coenzyme A + 9.68419e-05 Co2+ + 0.129292 CTP + 0.000686609 Cu2+ + 0.0886878 L-Cysteine + 0.0253397 DATP + 0.0261638 DCTP + 0.0261638 DGTP + 0.0253397 DTTP + 0.000215957 Flavin adenine dinucleotide oxidized + 0.00650293 Fe2+ + 0.00756142 Fe3+ + 0.254849 L-Glutamine + 0.254849 L-Glutamate + 0.59329 Glycine + 0.208303 GTP + 47.0666 H2O + 0.0917461 L-Histidine + 0.281354 L-Isoleucine + 0.189029 Potassium + 0.436303 L-Leucine + 0.332324 L-Lysine + 0.148832 L-Methionine + 0.00840103 Magnesium + 0.000215957 5,10-Methylenetetrahydrofolate + 0.000669178 Mn2+ + 9.68419e-05 Menaquinol 8 + 0.00177318 Nicotinamide adenine dinucleotide + 0.000432883 Nicotinamide adenine dinucleotide phosphate + 0.179414 L-Phenylalanine + 0.214074 L-Proline + 0.000215957 Pyridoxal 5'-phosphate + 0.000215957 Riboflavin + 0.208977 L-Serine + 0.004201 Sulfate + 0.000215957 5,6,7,8-Tetrahydrofolate + 0.000215957 Thiamine diphosphate + 0.245675 L-Threonine + 0.0550478 L-Tryptophan + 0.133541 L-Tyrosine + 0.0968419 Undecaprenyl-diphospho-N-acetylmuramoyl-(N-acetylglucosamine)-L-ala-D-glu-meso-2,6-diaminopimeloyl-D-ala-D-ala + 0.139553 UTP + 0.409798 L-Valine + 0.000330231 Zinc => 52.2462 ADP + 52.2462 H+ + 52.242 Phosphate + 0.749462 Diphosphate